Polyketide sugar unit biosynthesis - Luteimonas fraxinea
KEGG pathway lfx00523
Organism: Luteimonas fraxinea (Prokaryotes > Bacteria > other Gammaproteobacteria > Luteimonas)
Derived from the reference map by orthology, which does not show that the pathway is active here.
Class: Metabolism > Metabolism of terpenoids and polyketides

[dTDP-L-Rha biosynthesis, Glc-1P => dTDP-L-Rha (module M00793, complete in this genome)]
Step 1: D-Glucose 1-phosphate => dTDP-glucose. dTTP + D-Glucose 1-phosphate <=> Diphosphate + dTDP-glucose (R02328, EC 2.7.7.24). Catalysed by glucose-1-phosphate thymidylyltransferase: rfbA (LU699_11995).
Step 2: dTDP-glucose => dTDP-4-oxo-6-deoxy-D-glucose. dTDP-glucose <=> dTDP-4-oxo-6-deoxy-D-glucose + H2O (R06513, EC 4.2.1.46). Catalysed by dTDP-glucose 4,6-dehydratase: rfbB (LU699_11990).
Step 3: dTDP-4-oxo-6-deoxy-D-glucose <=> dTDP-4-dehydro-beta-L-rhamnose (R06514, EC 5.1.3.13). Catalysed by dTDP-4-dehydrorhamnose 3,5-epimerase: rfbC (LU699_12000).
Step 4: dTDP-4-dehydro-beta-L-rhamnose => dTDP-L-rhamnose. dTDP-L-rhamnose + NADP+ <=> dTDP-4-dehydro-beta-L-rhamnose + NADPH + H+ (R02777, EC 1.1.1.133). Catalysed by dTDP-4-dehydrorhamnose reductase: rfbD (LU699_12005).

[Modules complete in this genome]
dTDP-L-Rha biosynthesis, Glc-1P => dTDP-L-Rha (M00793)
